Clusters of the STRING functional association network
Organism: Kingella kingae
Each line gives the genes, then the name.

CRZ19362.1, hemL, ubiG, CRZ19521.1, hemB, hemA, hemN, hemE, ubiX, ubiA, hemH, ubiD, hemC -> Heme biosynthetic process, and Ubiquinone and other terpenoid-quinone biosynthesis
CRZ19362.1, hemL, hemB, hemA, hemN, hemE, hemH, hemC -> Protoporphyrinogen IX metabolic process
ubiG, CRZ19521.1, ubiX, ubiA, ubiD -> Ubiquinone and other terpenoid-quinone biosynthesis
ispD, dxr, ispB, ispA, xseB, ispH, xseA, ispF, ispG, ispE, dxs -> Terpenoid backbone biosynthesis
ispD, ispH, ispF, ispG, ispE -> Isopentenyl diphosphate metabolic process
tatC, tatB, tatA, hitA, ubiB, CRZ20784.1, CRZ20786.1, rhaT -> Mixed, incl. TAT protein transport complex, and HIT domain
CRZ19215.1, lptD, slyD, CRZ19237.1, CRZ19325.1, dsbD, CRZ19333.1, CRZ19409.1, dsbB, CRZ19530.1, smg, CRZ19584.1, bamA, CRZ19785.1, lolA, CRZ19812.1, sspA, sspB, elaB, CRZ19857.1, CRZ19858.1, lptB, lptA, CRZ19903.1, CRZ20053.1, CRZ20056.1, rluF, hemY, hemX, hemD, CRZ20180.1, CRZ20181.1, CRZ20303.1, cca, lptE, CRZ20552.1, bamD, CRZ20673.1, CRZ20967.1, CRZ21010.1, lolB, sixA, CRZ21067.1, zapD, CRZ21120.1, CRZ21163.1, CRZ21187.1, bamE, CRZ21224.1, CRZ21225.1, CRZ21279.1, lolC, lolD -> Mixed, incl. Gram-negative-bacterium-type cell outer membrane assembly, and Disulfide oxidoreductase activity
CRZ19215.1, lptD, slyD, CRZ19237.1, CRZ19325.1, dsbD, CRZ19333.1, CRZ19409.1, dsbB, CRZ19530.1, smg, bamA, CRZ19785.1, lolA, CRZ19812.1, elaB, lptB, lptA, CRZ19903.1, CRZ20053.1, CRZ20056.1, rluF, hemY, hemX, hemD, CRZ20180.1, CRZ20181.1, CRZ20303.1, lptE, bamD, CRZ20673.1, CRZ20967.1, CRZ21010.1, lolB, sixA, zapD, CRZ21120.1, bamE, CRZ21224.1, CRZ21225.1, CRZ21279.1, lolC, lolD -> Mixed, incl. Gram-negative-bacterium-type cell outer membrane assembly, and Lipoprotein transport
CRZ19215.1, lptD, CRZ19237.1, CRZ19325.1, CRZ19333.1, smg, bamA, lolA, CRZ19812.1, lptB, lptA, CRZ19903.1, CRZ20053.1, rluF, hemY, hemX, hemD, CRZ20180.1, CRZ20181.1, CRZ20303.1, lptE, bamD, CRZ20673.1, CRZ20967.1, CRZ21010.1, lolB, bamE, CRZ21224.1, CRZ21225.1, CRZ21279.1, lolC, lolD -> Mixed, incl. Gram-negative-bacterium-type cell outer membrane assembly, and Lipoprotein transport
CRZ19215.1, lptD, CRZ19237.1, CRZ19325.1, CRZ19333.1, smg, bamA, CRZ19812.1, lptB, lptA, CRZ19903.1, CRZ20053.1, rluF, hemY, hemX, hemD, CRZ20180.1, CRZ20181.1, CRZ20303.1, lptE, bamD, CRZ20673.1, CRZ20967.1, bamE, CRZ21224.1, CRZ21225.1, CRZ21279.1 -> Mixed, incl. Gram-negative-bacterium-type cell outer membrane assembly, and Permease LptG/LptF-related
CRZ19237.1, CRZ19325.1, CRZ19333.1, smg, CRZ19812.1, rluF, hemY, hemX, hemD, CRZ20180.1, CRZ20181.1, CRZ20303.1, CRZ20967.1, CRZ21279.1 -> Mixed, incl. Tetrapyrrole biosynthetic process, and Surface antigen D15-like
CRZ19325.1, CRZ19333.1, CRZ19812.1, CRZ20180.1, CRZ20181.1, CRZ20303.1 -> Mixed, incl. Surface antigen D15-like, and Protein glycosylation
ltaE, thrC, serB, ilvA, serC -> L-serine biosynthetic process, and Pyridoxal-phosphate dependent enzyme
CRZ19215.1, lptD, bamA, lptB, lptA, CRZ19903.1, CRZ20053.1, lptE, bamD, CRZ20673.1, bamE, CRZ21224.1, CRZ21225.1 -> Gram-negative-bacterium-type cell outer membrane assembly, and Permease LptG/LptF-related
CRZ19215.1, lptD, bamA, lptE, bamD, CRZ20673.1, bamE -> Gram-negative-bacterium-type cell outer membrane assembly
lptB, lptA, CRZ19903.1, CRZ20053.1, CRZ21224.1, CRZ21225.1 -> Permease LptG/LptF-related, and Lipopolysaccharide transport
lolA, CRZ21010.1, lolB, lolC, lolD -> Lipoprotein transport, and TPR repeat
slyD, CRZ19409.1, CRZ19530.1, CRZ19785.1, sixA, CRZ21120.1 -> Mixed, incl. Ribonuclease II/R, and RlpA-like domain superfamily
CRZ19584.1, sspA, sspB, CRZ19857.1, CRZ19858.1, cca, CRZ20552.1, CRZ21067.1, CRZ21163.1, CRZ21187.1 -> Mixed, incl. RNA 3-end processing, and Glutathione transferase family
CRZ19584.1, CRZ20552.1, CRZ21067.1, CRZ21163.1, CRZ21187.1 -> Mixed, incl. Ubiquinone biosynthesis complex, and Intracellular membrane-bounded organelle
CRZ19239.1, CRZ19439.1, agcS, gcr, CRZ19554.1, CRZ19672.1, pdxH, CRZ19981.1, cycA, CRZ20567.1, ccsB, CRZ20678.1, CRZ20695.1, CRZ21028.1, CRZ21306.1, CRZ21307.1, CRZ21346.1, CRZ21351.1 -> Mixed, incl. Heme binding, and Amino acid transmembrane transporter activity
CRZ19239.1, CRZ19554.1, CRZ19981.1, cycA, CRZ20567.1, ccsB, CRZ20678.1, CRZ21028.1, CRZ21306.1, CRZ21307.1, CRZ21346.1, CRZ21351.1 -> Mixed, incl. Heme binding, and Mechanosensitive ion channel
CRZ19554.1, CRZ20567.1, ccsB, CRZ21306.1, CRZ21307.1 -> Cytochrome complex assembly, and Protein glycosylation
tyrB, KKKWG1_0358, aspC, aroA-2, pheA, aroG, pabB, trpB, trpD, aroK, aroB, pabA, hisC, aroC, trpF, trpC, aroA, aroE, trpE, CRZ21315.1, trpA, CRZ21411.1, qutE -> Phenylalanine, tyrosine and tryptophan biosynthesis
tyrB, aspC, aroA-2, pheA, pabB, trpB, trpD, pabA, hisC, trpF, trpC, trpE, trpA -> Phenylalanine, tyrosine and tryptophan biosynthesis
CRZ19239.1, CRZ19981.1, CRZ21028.1, CRZ21346.1, CRZ21351.1 -> Mixed, incl. Mechanosensitive ion channel, and Biological process involved in symbiotic interaction
CRZ19594.1, CRZ19595.1, CRZ21401.1, fadM, CRZ21403.1, CRZ21404.1, CRZ21405.1, CRZ21406.1, CRZ21407.1, yrbE, yrbF -> Phospholipid transport, and Lipid oxidation
trpB, trpD, pabA, trpF, trpC, trpE, trpA -> Tryptophan biosynthesis
CRZ21405.1, CRZ21406.1, CRZ21407.1, yrbE, yrbF -> Phospholipid transport
CRZ19194.1, porB, osmB, CRZ19447.1, CRZ19448.1 -> Gram-negative porin, and Porin activity
waaD, hldE, lpxC, lpxB, rfaC, kdtA, lpxD, fabZ, lpxA, rfaF, kdsC, kdsB, kdsD, kdsA, gmhB, htrB, yraO, kdsD-2, lpxH, msbB, lpxK, hldE-2 -> Lipopolysaccharide biosynthesis
lpxC, lpxB, kdtA, lpxD, fabZ, lpxA, kdsC, kdsB, kdsD, kdsA, htrB, kdsD-2, lpxH, msbB, lpxK -> Lipopolysaccharide biosynthesis
lpxC, lpxB, lpxD, fabZ, lpxA, lpxH -> Lipid A biosynthesis
kdsC, kdsB, kdsD, kdsA, kdsD-2 -> Phosphosugar isomerase, KdsD/KpsF-type, and Lipopolysaccharide biosynthesis
waaD, hldE, gmhB, yraO, hldE-2 -> Carbohydrate metabolism
CRZ19217.1, murA, yibK, rlpA, glmU, glmS, murB, CRZ19725.1, phnA, CRZ19727.1, CRZ19728.1, CRZ19730.1, ctpA, nudH, ftsW, murG, anmK, mrcA, dacA, amiC, glmM, CRZ20780.1, CRZ20853.1, murC, ddlB, ftsQ, ftsA, ftsZ, CRZ20998.1, CRZ21026.1, lepB, mtgA, murD, mraZ, mraW, ftsL, penA, murE, CRZ21073.1, murF, CRZ21075.1, mraY, CRZ21093.1, CRZ21134.1, CRZ21135.1, CRZ21136.1, rsmB, yfjF, CRZ21140.1, mrdB, mrdA, mreD, mreC, mreB, nagZ, ftsB, mpl, CRZ21316.1 -> Mixed, incl. Regulation of cell shape, and Cell division site
murA, murB, ctpA, nudH, ftsW, murG, mrcA, dacA, amiC, CRZ20780.1, CRZ20853.1, murC, ddlB, ftsQ, ftsA, ftsZ, CRZ20998.1, CRZ21026.1, lepB, mtgA, murD, mraZ, mraW, ftsL, penA, murE, murF, mraY, CRZ21093.1, CRZ21134.1, CRZ21135.1, CRZ21136.1, rsmB, yfjF, CRZ21140.1, mrdB, mrdA, mreD, mreC, mreB, ftsB, mpl, CRZ21316.1 -> Mixed, incl. Regulation of cell shape, and Cell division site
murA, murB, ftsW, murG, murC, ddlB, ftsQ, ftsA, ftsZ, mtgA, murD, mraZ, mraW, ftsL, penA, murE, murF, mraY, CRZ21134.1, CRZ21135.1, CRZ21136.1, rsmB, yfjF, CRZ21140.1, mrdB, mrdA, mreD, mreC, mreB, ftsB, mpl -> Regulation of cell shape, and Cell division site
murA, murB, ftsW, murG, murC, ddlB, ftsQ, ftsA, ftsZ, mtgA, murD, mraZ, mraW, ftsL, penA, murE, murF, mraY, ftsB, mpl -> Peptidoglycan biosynthesis, and Cell division site
murA, murB, ftsW, murG, murC, ddlB, ftsA, ftsZ, mtgA, murD, penA, murE, murF, mraY, mpl -> Peptidoglycan biosynthesis, and Cell division site
